Selenocysteinyl-tRNA(Sec) biosynthesis in Isosphaera pallida ATCC 43644

Class: Aminoacyl-tRNA biosynthesis. Proteins placed by automatic annotation (unreviewed entries).

Sub-pathway: L-seryl-tRNA(Sec) from L-serine and tRNA(Sec)
Step 1 of 1: serine--tRNA ligase (EC 6.1.1.11). Genes: serS (Isop_2691, E8QZW9)
  tRNA(Ser) + L-serine + ATP = L-seryl-tRNA(Ser) + AMP + diphosphate + H(+) [RHEA:12292]
  tRNA(Sec) + L-serine + ATP = L-seryl-tRNA(Sec) + AMP + diphosphate + H(+) [RHEA:42580]

Sub-pathway: selenocysteinyl-tRNA(Sec) from L-seryl-tRNA(Sec) (bacterial route)
Step 1 of 1: L-seryl-tRNA(Sec) selenium transferase (EC 2.9.1.1). Genes: selA (Isop_1240, E8R6C5)
  L-seryl-tRNA(Sec) + selenophosphate + H(+) = L-selenocysteinyl-tRNA(Sec) + phosphate [RHEA:22728]
